A KEGG organism pathway
Organism: Pseudomonas lalucatii (Prokaryotes > Bacteria > other Gammaproteobacteria > Pseudomonas)
Derived from the reference map by orthology, which does not show that the pathway is active here.
Only part of this genome's gene assignments is listed here.

[Reactions]
L-Tyrosine <=> 3-(4-Hydroxyphenyl)pyruvate. L-Tyrosine + 2-Oxoglutarate <=> 3-(4-Hydroxyphenyl)pyruvate + L-Glutamate (R00734, EC 2.6.1.57). Catalysed by aromatic-amino-acid transaminase: I0D68_18220.

Name of this pathway: Novobiocin biosynthesis - Pseudomonas lalucatii
KEGG pathway plau00401
Class: Metabolism > Biosynthesis of other secondary metabolites
